UDP-N-acetyl-alpha-D-glucosamine biosynthesis in Nocardiopsis composta

Class: Nucleotide-sugar biosynthesis. Proteins placed by automatic annotation (unreviewed entries).

Sub-pathway: UDP-N-acetyl-alpha-D-glucosamine from N-acetyl-alpha-D-glucosamine 1-phosphate
Step 1 of 1: UDP-N-acetylglucosamine diphosphorylase (EC 2.7.7.23); glucosamine-1-phosphate N-acetyltransferase (EC 2.3.1.157). Genes: glmU (HDA36_004552, A0A7W8VFT5)
  N-acetyl-alpha-D-glucosamine 1-phosphate + UTP + H(+) = UDP-N-acetyl-alpha-D-glucosamine + diphosphate [RHEA:13509]
  alpha-D-glucosamine 1-phosphate + acetyl-CoA = N-acetyl-alpha-D-glucosamine 1-phosphate + CoA + H(+) [RHEA:13725]
